CDP-diacylglycerol biosynthesis in Anhinga rufa

Class: Phospholipid metabolism. Proteins placed by automatic annotation (unreviewed entries).

Sub-pathway: CDP-diacylglycerol from sn-glycerol 3-phosphate
Step 3 of 3: phosphatidate cytidylyltransferase (EC 2.7.7.41). Genes: Cds2 (ANHRUF_R09829, A0A7L3GG77)
  a 1,2-diacyl-sn-glycero-3-phosphate + CTP + H(+) = a CDP-1,2-diacyl-sn-glycerol + diphosphate [RHEA:16229]
  1-octadecanoyl-2-(5Z,8Z,11Z,14Z-eicosatetraenoyl)-sn-glycero-3-phosphate + CTP + H(+) = 1-octadecanoyl-2-(5Z,8Z,11Z,14Z-eicosatetraenoyl)-sn-glycero-3-cytidine-5'-diphosphate + diphosphate [RHEA:45648]
  1-octadecanoyl-2-(4Z,7Z,10Z,13Z,16Z,19Z-docosahexaenoyl)-sn-glycero-3-phosphate + CTP + H(+) = 1-octadecanoyl-2-(4Z,7Z,10Z,13Z,16Z,19Z-docosahexaenoyl)-sn-glycero-3-cytidine-5'-diphosphate + diphosphate [RHEA:45668]
  1,2-di-(9Z-octadecenoyl)-sn-glycero-3-phosphate + CTP + H(+) = 1,2-di-(9Z-octadecenoyl)-sn-glycero-3-cytidine-5'-diphosphate + diphosphate [RHEA:45676]
  1-hexadecanoyl-2-(5Z,8Z,11Z,14Z-eicosatetraenoyl)-sn-glycero-3-phosphate + CTP + H(+) = 1-hexadecanoyl-2-(5Z,8Z,11Z,14Z-eicosatetraenoyl)-sn-glycero-3-cytidine-5'-diphosphate + diphosphate [RHEA:45652]
  1,2-di-(5Z,8Z,11Z,14Z)-eicosatetraenoyl-sn-glycero-3-phosphate + CTP + H(+) = 1,2-di-(5Z,8Z,11Z,14Z-eicosatetraenoyl)-sn-glycero-3-cytidine-5'-diphosphate + diphosphate [RHEA:45656]
  1-octadecanoyl-2-(9Z,12Z-octadecadienoyl)-sn-glycero-3-phosphate + CTP + H(+) = 1-octadecanoyl-2-(9Z,12Z-octadecadienoyl)-sn-glycero-3-cytidine-5'-diphosphate + diphosphate [RHEA:45660]
  1,2-di-(9Z,12Z-octadecadienoyl)-sn-glycero-3-phosphate + CTP + H(+) = 1,2-di-(9Z,12Z-octadecadienoyl)-sn-glycero-3-cytidine-5'-diphosphate + diphosphate [RHEA:45672]
  1-octadecanoyl-2-(9Z-octadecenoyl)-sn-glycero-3-phosphate + CTP + H(+) = 1-octadecanoyl-2-(9Z-octadecenoyl)-sn-glycero-3-cytidine-5'-diphosphate + diphosphate [RHEA:45664]
